Siroheme biosynthesis in Rahnella contaminans

Class: Porphyrin-containing compound metabolism. Proteins placed by automatic annotation (unreviewed entries).

Sub-pathway: precorrin-2 from uroporphyrinogen III
Step 1 of 1: uroporphyrinogen-III C-methyltransferase (EC 2.1.1.107); sirohydrochlorin ferrochelatase (EC 4.99.1.4); precorrin-2 dehydrogenase (EC 1.3.1.76). Genes: cobA (GW579_18755, A0A6M2B860), cobA (GW579_20810, A0A6M2BB24)
  uroporphyrinogen III + 2 S-adenosyl-L-methionine = precorrin-2 + 2 S-adenosyl-L-homocysteine + H(+) [RHEA:32459]
  siroheme + 2 H(+) = sirohydrochlorin + Fe(2+) [RHEA:24360]
  precorrin-2 + NAD(+) = sirohydrochlorin + NADH + 2 H(+) [RHEA:15613]
